L-histidine biosynthesis in Chitinophaga eiseniae

Class: Amino-acid biosynthesis. Proteins placed by automatic annotation (unreviewed entries).

Sub-pathway: L-histidine from 5-phospho-alpha-D-ribose 1-diphosphate
Step 1 of 9: ATP phosphoribosyltransferase (EC 2.4.2.17). Genes: hisG (SAMN04488128_101488, A0A1T4L5Z2), hisG (HGH91_25265, A0A847SPT1)
  1-(5-phospho-beta-D-ribosyl)-ATP + diphosphate = 5-phospho-alpha-D-ribose 1-diphosphate + ATP [RHEA:18473]
Step 3 of 9: phosphoribosyl-AMP cyclohydrolase (EC 3.5.4.19); phosphoribosyl-ATP diphosphatase (EC 3.6.1.31). Genes: hisI (SAMN04488128_101502, A0A1T4L6A7), hisI (HGH91_25335, A0A847SSB9)
  1-(5-phospho-beta-D-ribosyl)-5'-AMP + H2O = 1-(5-phospho-beta-D-ribosyl)-5-[(5-phospho-beta-D-ribosylamino)methylideneamino]imidazole-4-carboxamide [RHEA:20049]
  1-(5-phospho-beta-D-ribosyl)-ATP + H2O = 1-(5-phospho-beta-D-ribosyl)-5'-AMP + diphosphate + H(+) [RHEA:22828]
Step 4 of 9: 1-(5-phosphoribosyl)-5-[(5-phosphoribosylamino)methylideneamino]imidazole-4-carboxamide isomerase (EC 5.3.1.16). Genes: hisA (SAMN04488128_101500, A0A1T4L6N3), hisA (HGH91_25325, A0A847SR07)
  1-(5-phospho-beta-D-ribosyl)-5-[(5-phospho-beta-D-ribosylamino)methylideneamino]imidazole-4-carboxamide = 5-[(5-phospho-1-deoxy-D-ribulos-1-ylimino)methylamino]-1-(5-phospho-beta-D-ribosyl)imidazole-4-carboxamide [RHEA:15469]
Step 5 of 9: imidazole glycerol-phosphate synthase (EC 4.3.2.10). Genes: hisF (SAMN04488128_101501, A0A1T4L6S5), hisF (HGH91_25330, A0A847SV87)
  5-[(5-phospho-1-deoxy-D-ribulos-1-ylimino)methylamino]-1-(5-phospho-beta-D-ribosyl)imidazole-4-carboxamide + L-glutamine = D-erythro-1-(imidazol-4-yl)glycerol 3-phosphate + 5-amino-1-(5-phospho-beta-D-ribosyl)imidazole-4-carboxamide + L-glutamate + H(+) [RHEA:24793]
Step 5 of 9: imidazole glycerol-phosphate synthase (EC 4.3.2.10); glutaminase (EC 3.5.1.2). Genes: hisH (SAMN04488128_101499, A0A1T4L6N8), hisH (HGH91_25320, A0A847SNY8)
  5-[(5-phospho-1-deoxy-D-ribulos-1-ylimino)methylamino]-1-(5-phospho-beta-D-ribosyl)imidazole-4-carboxamide + L-glutamine = D-erythro-1-(imidazol-4-yl)glycerol 3-phosphate + 5-amino-1-(5-phospho-beta-D-ribosyl)imidazole-4-carboxamide + L-glutamate + H(+) [RHEA:24793]
  L-glutamine + H2O = L-glutamate + NH4(+) [RHEA:15889]
Step 6 of 9: imidazoleglycerol-phosphate dehydratase (EC 4.2.1.19); histidinol-phosphatase (EC 3.1.3.15). Genes: hisB (SAMN04488128_101491, A0A1T4L5L6), hisB (HGH91_25280, A0A847SV84)
  D-erythro-1-(imidazol-4-yl)glycerol 3-phosphate = 3-(imidazol-4-yl)-2-oxopropyl phosphate + H2O [RHEA:11040]
  L-histidinol phosphate + H2O = L-histidinol + phosphate [RHEA:14465]
Step 7 of 9: histidinol-phosphate transaminase (EC 2.6.1.9). Genes: hisC (SAMN04488128_101490, A0A1T4L5J2), hisC (HGH91_25275, A0A847SQZ9)
  L-histidinol phosphate + 2-oxoglutarate = 3-(imidazol-4-yl)-2-oxopropyl phosphate + L-glutamate [RHEA:23744]
Step 9 of 9: histidinol dehydrogenase (EC 1.1.1.23). Genes: hisD (SAMN04488128_101489, A0A1T4L621), hisD (HGH91_25270, A0A847SNX8)
  L-histidinol + 2 NAD(+) + H2O = L-histidine + 2 NADH + 3 H(+) [RHEA:20641]
